Organism: Marchantia polymorpha
Source: MapMan bin assignment (PLAZA 5.0)

Genes assigned to this bin (1):
- Mapoly0077s0014

MapMan bin: Cytoskeleton organisation > microtubular network > microtubule Tubulin heterodimer formation > CCT-interacting tubulin folding cofactor (PLP3)
Identifier: 20.1.2.3
Parent bin: Cytoskeleton organisation > microtubular network > microtubule Tubulin heterodimer formation
